Organism: Setaria viridis
Source: MapMan bin assignment (PLAZA 5.0)

Genes assigned to this bin (2):
- LOC117848265 (mitochondrial dicarboxylate/tricarboxylate transporter DTC)
- LOC117858246 (mitochondrial dicarboxylate/tricarboxylate transporter DTC)

MapMan bin: Lipid metabolism > fatty acid biosynthesis > citrate shuttle > mitochondrial dicarboxylate transporter
Identifier: 5.1.1.1
Parent bin: Lipid metabolism > fatty acid biosynthesis > citrate shuttle
